Target: Fbrsl1
Organism: Mus musculus (translated from human by orthology)
Evidence: text mining, prediction, high-throughput screens or automatic expansion of pathway diagrams; not curated as such by hand
Identifier: E9Q9T0

Text-mined or predicted regulation:
Transcription factors without a cited paper, each regulates transcription of Fbrsl1: Bhlhe22, E2f6, Elf1, Erg, Fli1, Foxp2, Gabpa, Hmgn3, Kdm5b, Klf13, Klf4, Klf9, Maf, Max, Maz, Mbd2, Mbd3, Myc, Neurod1, Nr2f1, Nrf1, Pax5, Setdb1, Snai2, Srebf2, Tcf12, Tcf3, Tp63, Zbtb7a, Zeb1 [ReMap, DoRothEA confidence D]; Cebpa, Esr1, Ets1, Fos, Foxa1, Gata3, Hnf4a, Mitf, Runx1, Sox2, Stat1, Tal1, Tfap2c [PAZAR, DoRothEA confidence D]; Ctcf, Egr1 [PAZAR, ReMap, DoRothEA confidence B]; Hsf1 [ARACNe-GTEx, ReMap, DoRothEA confidence C]; Klf1 [HOCOMOCO, ReMap, DoRothEA confidence C]